# Butanoate metabolism - Pieris brassicae (large cabbage white)
KEGG pathway pbx00650
Organism: Pieris brassicae (large cabbage white) (Eukaryotes > Animals > Insects > Lepidoptera)
Genes are placed on KEGG's reference pathway by orthology. The organism may not use every step.
Class: Metabolism > Carbohydrate metabolism

GABA (gamma-Aminobutyrate) shunt (module M00027, complete in this genome):
(1) L-Glutamate => 4-Aminobutanoate. L-Glutamate <=> 4-Aminobutanoate + CO2 (R00261, EC 4.1.1.15). Catalysed by glutamate decarboxylase: Gad1 (123717583).
(2) 4-Aminobutanoate <=> Succinate semialdehyde. 4-Aminobutanoate + 2-Oxoglutarate <=> Succinate semialdehyde + L-Glutamate (R01648, EC 2.6.1.19). Catalysed by 4-aminobutyrate aminotransferase / (S)-3-amino-2-methylpropionate transaminase: Gabat (123710576).
(3) Succinate semialdehyde => Succinate. Succinate semialdehyde + NAD+ + H2O <=> Succinate + NADH + H+ (R00713, EC 1.2.1.24). Catalysed by succinate-semialdehyde dehydrogenase: Ssadh (123713675).

Ketone body biosynthesis, acetyl-CoA => acetoacetate/3-hydroxybutyrate/acetone (module M00088, partly present):
(1) Acetyl-CoA <=> Acetoacetyl-CoA. 2 Acetyl-CoA <=> CoA + Acetoacetyl-CoA (R00238, EC 2.3.1.9). Catalysed by acetyl-CoA C-acetyltransferase: 123710501, Acat1 (123713410).
(2) Acetoacetyl-CoA + Acetyl-CoA => (S)-3-Hydroxy-3-methylglutaryl-CoA. (S)-3-Hydroxy-3-methylglutaryl-CoA + CoA <=> Acetyl-CoA + H2O + Acetoacetyl-CoA (R01978, EC 2.3.3.10). Catalysed by hydroxymethylglutaryl-CoA synthase: Hmg-s (123716030).
(3) (S)-3-Hydroxy-3-methylglutaryl-CoA => Acetoacetate + Acetyl-CoA. (S)-3-Hydroxy-3-methylglutaryl-CoA <=> Acetyl-CoA + Acetoacetate (R01360, EC 4.1.3.4). Catalysed by hydroxymethylglutaryl-CoA lyase: Hmgc (123716687).
(4) Acetoacetate <=> (R)-3-Hydroxybutanoate. (R)-3-Hydroxybutanoate + NAD+ <=> Acetoacetate + NADH + H+ (R01361, EC 1.1.1.30). Catalysed by 3-hydroxybutyrate dehydrogenase: sro (123708705), 123713273.
(5) From the product of step 3: Acetoacetate => Acetone. Reaction R01366. No gene is listed for this step.

Further reactions:
* Acetoacetate <=> Acetoacetyl-CoA. Succinyl-CoA + Acetoacetate <=> Succinate + Acetoacetyl-CoA (R00410, EC 2.8.3.5). Catalysed by 3-oxoacid CoA-transferase: SCOT (123707474).
* Butanoyl-CoA => Crotonoyl-CoA. Butanoyl-CoA + FAD <=> FADH2 + Crotonoyl-CoA (R01175, EC 1.3.8.1). Catalysed by butyryl-CoA dehydrogenase: Arc42 (123709679).
* Crotonoyl-CoA <=> (S)-3-Hydroxybutanoyl-CoA. (S)-3-Hydroxybutanoyl-CoA <=> Crotonoyl-CoA + H2O (R03026, EC 4.2.1.17). Catalysed by enoyl-CoA hydratase: Echs1 (123712590); enoyl-CoA hydratase / long-chain 3-hydroxyacyl-CoA dehydrogenase: Mtpalpha (123711906).
* (S)-3-Hydroxybutanoyl-CoA <=> Acetoacetyl-CoA. (S)-3-Hydroxybutanoyl-CoA + NAD+ <=> Acetoacetyl-CoA + NADH + H+ (R01975, EC 1.1.1.35). Catalysed by 3-hydroxyacyl-CoA dehydrogenase: 123713118, 3HCD (123713618).
* 2-Oxoglutarate => 2-Hydroxyglutarate. 2-Hydroxyglutarate + FAD <=> 2-Oxoglutarate + FADH2 (R03534, EC 1.1.99.2). Catalysed by 2-hydroxyglutarate dehydrogenase: L2HGDH (123708934).

Modules complete in this genome:
* GABA (gamma-Aminobutyrate) shunt (M00027)
